One subsystem of EMBL GEMs Corynebacterium vitaeruminis DSM 20294, a genome-scale metabolic model of Corynebacterium vitaeruminis DSM 20294: 3 reactions and 6 genes.
The model file names no subsystems; reactions are grouped by the subsystem or pathway that their identifiers have in BiGG, VMH, KEGG or MetaCyc, so a group may be only a fragment of its pathway.

- H+ + NADPH + Succinic semialdehyde <=> Gamma-hydroxybutyrate + NADP+ in the cytosol. Gamma-hydroxybutyrate dehydrogenase (NADPH) (EC 1.1.1.-, 1.1.1.), encoded by WP_025253522.1.
- Acetoacetate + Succinyl-CoA => Acetoacetyl-CoA + Succinate in the cytosol. 3-oxoacid CoA-transferase (Succinyl-CoA: acetoacetate) (EC 2.8.3.5), encoded by WP_025252329.1 or (WP_025252329.1 and WP_025252330.1).
- Menaquinone 8 [cytosol] + Succinate [cytosol] + 2 H+ [periplasm] => Fumarate [cytosol] + 2 H+ [cytosol] + Menaquinol 8 [cytosol]. Fumarate reductase / succinate dehydrogenase (irreversible) (periplasmic, membrane potential dissipating), encoded by WP_025251807.1 and WP_025251808.1 and WP_025251809.1.

Subsystem: Central Metabolism